# Alanine, aspartate and glutamate metabolism - Candidatus Kinetoplastidibacterium galati
KEGG pathway kga00250
Organism: Candidatus Kinetoplastidibacterium galati (Prokaryotes > Bacteria > Betaproteobacteria > Kinetoplastidibacterium)
Projected from a reference pathway through KEGG orthologs, so not all of it need apply to this organism.
Class: Metabolism > Amino acid metabolism

## Reactions
  L-Glutamine => Ammonia + L-Glutamate. L-Glutamine + H2O <=> L-Glutamate + Ammonia (R00256, EC 6.3.5.5). Catalysed by carbamoyl-phosphate synthase large subunit: ST1E_0411; carbamoyl-phosphate synthase small subunit: ST1E_0409.
  L-Glutamine => Carbamoyl phosphate. 2 ATP + L-Glutamine + HCO3- + H2O <=> 2 ADP + Orthophosphate + L-Glutamate + Carbamoyl phosphate (R00575, EC 6.3.5.5). Catalysed by carbamoyl-phosphate synthase large subunit: ST1E_0411; carbamoyl-phosphate synthase small subunit: ST1E_0409.
  L-Glutamine => D-Glucosamine 6-phosphate. L-Glutamine + D-Fructose 6-phosphate <=> L-Glutamate + D-Glucosamine 6-phosphate (R00768, EC 2.6.1.16). Catalysed by glutamine---fructose-6-phosphate transaminase (isomerizing): ST1E_0271.
  L-Glutamine => 5-Phosphoribosylamine. 5-Phosphoribosylamine + Diphosphate + L-Glutamate <=> L-Glutamine + 5-Phospho-alpha-D-ribose 1-diphosphate + H2O (R01072, EC 2.4.2.14). Catalysed by amidophosphoribosyltransferase: ST1E_0623.
  L-Aspartate => N6-(1,2-Dicarboxyethyl)-AMP. GTP + IMP + L-Aspartate <=> GDP + Orthophosphate + N6-(1,2-Dicarboxyethyl)-AMP (R01135, EC 6.3.4.4). Catalysed by adenylosuccinate synthase: ST1E_0718.
  N6-(1,2-Dicarboxyethyl)-AMP => Fumarate. N6-(1,2-Dicarboxyethyl)-AMP <=> Fumarate + AMP (R01083, EC 4.3.2.2). Catalysed by adenylosuccinate lyase: ST1E_0681.
  L-Aspartate => N-Carbamoyl-L-aspartate. Carbamoyl phosphate + L-Aspartate <=> Orthophosphate + N-Carbamoyl-L-aspartate (R01397, EC 2.1.3.2). Catalysed by aspartate carbamoyltransferase catalytic subunit: ST1E_0486.
